Type V secretion system in Zhouia spongiae HN-Y44

Genome GCF_022760175.1 (Bacteroidota); 2 of 4 orthologous groups present.

- FhaC, Two-partner (type Vb) secretion system  protein, HlyB/FhaC/ShlB/HecB family (COG2831): MQE36_RS16885 (WP_242937146.1, 1215 aa)
- TamB, Autotransporter translocation and assembly protein TamB (COG2911): MQE36_RS02425 (WP_242937614.1, 882 aa), MQE36_RS15195 (WP_242938865.1, 1466 aa)
Not found in this genome: Hia (COG5295), EstA (COG5571)
